Organism: Amylolactobacillus amylophilus DSM 20533 JCM 1125, genome GCF_001936335.1 (Bacilli); 2 of 10 orthologous groups of one pathway present.

- MetC, Cystathionine gamma-synthase (COG0626; EC 2.5.1.48): LA20533_RS08885 (WP_054744849.1, 157 aa), LA20533_RS08890 (WP_250637498.1, 89 aa)
  O-succinyl-L-homoserine + L-cysteine = L,L-cystathionine + succinate + H(+)
- MetK, S-adenosylmethionine synthetase (COG0192; EC 2.5.1.6): LA20533_RS01210 (WP_054746112.1, 396 aa)
  L-methionine + ATP + H2O = S-adenosyl-L-methionine + phosphate + diphosphate
Not found in this genome: ThrA (COG0460), MetA (COG1897), MET2 (COG2021), MET17 (COG2873), MetE (COG0620), MetH1 (COG0646), MetH2 (COG1410), MetK2 (COG1812)

Pathway or system: Methionine biosynthesis.
